# Taurine and hypotaurine metabolism - Ligilactobacillus faecis
KEGG pathway lfd00430
Organism: Ligilactobacillus faecis (Prokaryotes > Bacteria > Bacilli > Ligilactobacillus)
Derived from the reference map by orthology, which does not show that the pathway is active here.
Class: Metabolism > Metabolism of other amino acids

[Phosphate acetyltransferase-acetate kinase pathway, acetyl-CoA => acetate (module M00579, complete in this genome)]
(1) Acetyl-CoA <=> Acetyl phosphate. Acetyl-CoA + Orthophosphate <=> CoA + Acetyl phosphate (R00230, EC 2.3.1.8). Catalysed by phosphate acetyltransferase: pta (QFX10_01005).
(2) Acetyl phosphate <=> Acetate. ATP + Acetate <=> ADP + Acetyl phosphate (R00315, EC 2.7.2.1). Catalysed by acetate kinase: QFX10_04580, QFX10_05160, QFX10_05775.

[Modules complete in this genome]
- Phosphate acetyltransferase-acetate kinase pathway, acetyl-CoA => acetate (M00579)
